Pathway: Carbapenem biosynthesis - Cupriavidus oxalaticus
KEGG pathway cox00332
Organism: Cupriavidus oxalaticus (Prokaryotes > Bacteria > Betaproteobacteria > Cupriavidus)
Projected from a reference pathway through KEGG orthologs, so not all of it need apply to this organism.
Class: Metabolism > Biosynthesis of other secondary metabolites

Carbapenems are broad-spectrum beta-lactam antibiotics, which are often considered as the antibiotics of last resort. A naturally occurring carbapenem, thienamycin, was first discovered in Streptomyces cattleya. This diagram shows how a simple carbapenem, carbapenem-3-carboxylate, is synthesized from malonyl-CoA and pyrroline-5-carboxylate. For structurally complex carbapenems, such as thienamycin, olivanic acid, epi-thienamycin and carbapenems of the OA-6129 group, uncertainty remains about the mechanism and timing for the inversion of the C-5 carbapenam bridgehead, the desaturation of the C-2/C-3 bond and the attachment of the C-2 and C-6 side chains.

## Reactions
* L-Glutamate => L-Glutamyl 5-phosphate. ATP + L-Glutamate <=> ADP + L-Glutamyl 5-phosphate (R00239, EC 2.7.2.11). Catalysed by glutamate 5-kinase: E0W60_25300.
* L-Glutamyl 5-phosphate => L-Glutamate 5-semialdehyde. L-Glutamate 5-semialdehyde + Orthophosphate + NADP+ <=> L-Glutamyl 5-phosphate + NADPH + H+ (R03313, EC 1.2.1.41). Catalysed by glutamate-5-semialdehyde dehydrogenase: E0W60_24760.
